LPS lipid A biosynthesis in Sphingomonas abaci

Class: Bacterial outer membrane biogenesis. Proteins placed by automatic annotation (unreviewed entries).

Member: glucosamine-1-phosphate N-acetyltransferase (EC 2.3.1.157); UDP-N-acetylglucosamine diphosphorylase (EC 2.7.7.23). Genes: glmU (GGQ96_000368, A0A7W7EW73)
  alpha-D-glucosamine 1-phosphate + acetyl-CoA = N-acetyl-alpha-D-glucosamine 1-phosphate + CoA + H(+) [RHEA:13725]
  N-acetyl-alpha-D-glucosamine 1-phosphate + UTP + H(+) = UDP-N-acetyl-alpha-D-glucosamine + diphosphate [RHEA:13509]
